ABC transporters - Arachis duranensis
KEGG pathway adu02010
Organism: Arachis duranensis (Eukaryotes > Plants > Eudicots > Pea family)
Genes are placed on KEGG's reference pathway by orthology. The organism may not use every step.
Only part of this genome's gene assignments is listed here.
Class: Environmental Information Processing > Membrane transport

Genes:
  107492552: ATP-binding cassette, subfamily A (ABC1), member 3 [K05643]
  107491212: ATP-binding cassette, subfamily B (MDR/TAP), member 10 [K05657]
  107465013: ABC transporter B family member 11 [K05658; EC 7.6.2.2]
  107467550: ABC transporter B family member 11 [K05658; EC 7.6.2.2]
  107467559: ABC transporter B family member 11-like isoform X1 [K05658; EC 7.6.2.2]
  107467670: LOW QUALITY PROTEIN: ABC transporter B family member 20-like [K05658; EC 7.6.2.2]
  107468061: ABC transporter B family member 9-like [K05658; EC 7.6.2.2]
  107469088: putative multidrug resistance protein [K05658; EC 7.6.2.2]
  107470179: ABC transporter B family member 19-like [K05658; EC 7.6.2.2]
  107471077: ABC transporter B family member 15 [K05658; EC 7.6.2.2]
  107471179: ABC transporter B family member 19 [K05658; EC 7.6.2.2]
  107472541: putative ABC transporter B family member 8 [K05658; EC 7.6.2.2]
  107476282: LOW QUALITY PROTEIN: ABC transporter B family member 1 [K05658; EC 7.6.2.2]
  107476483: ABC transporter B family member 19 [K05658; EC 7.6.2.2]
  107477995: putative multidrug resistance protein isoform X1 [K05658; EC 7.6.2.2]
  107479052: ABC transporter B family member 2-like [K05658; EC 7.6.2.2]
  107485180: ABC transporter B family member 15-like [K05658; EC 7.6.2.2]
  107486413: LOW QUALITY PROTEIN: ABC transporter B family member 20-like [K05658; EC 7.6.2.2]
  107487186: ABC transporter B family member 2 [K05658; EC 7.6.2.2]
  107490211: putative ABC transporter B family member 8 [K05658; EC 7.6.2.2]
  107492327: ABC transporter B family member 21-like [K05658; EC 7.6.2.2]
  107493242: ABC transporter B family member 13-like [K05658; EC 7.6.2.2]
  107493564: LOW QUALITY PROTEIN: ABC transporter B family member 1-like [K05658; EC 7.6.2.2]
  107495097: ABC transporter B family member 11-like [K05658; EC 7.6.2.2]
  107458040: ATP-binding cassette, subfamily B (MDR/TAP), member 7 [K05662]
  107463694: ABC transporter C family member 3 [K05666]
  107467799: ABC transporter C family member 10 isoform X1 [K05666]
  107462662: ATP-binding cassette, subfamily C (CFTR/MRP), member 10 [K05674]
  107467862: LOW QUALITY PROTEIN: ABC transporter G family member 25 [K05681]
  107496105: ABC transporter G family member 26-like [K05681]
  107459920: pleiotropic drug resistance protein 1 [K08711]
  107463212: pleiotropic drug resistance protein 1 [K08711]
  107463708: pleiotropic drug resistance protein 1-like [K08711]
  107466780: pleiotropic drug resistance protein 2 [K08711]
  107470164: pleiotropic drug resistance protein 3-like [K08711]
  107491711: pleiotropic drug resistance protein 1 [K08711]
  107469103: ABC transporter D family member 1 [K25819; EC 7.6.2.4]
  107481797: LOW QUALITY PROTEIN: ABC transporter D family member 1-like [K25819; EC 7.6.2.4]
